DUMP biosynthesis in Pseudoduganella namucuonensis

Class: Pyrimidine metabolism. Proteins placed by automatic annotation (unreviewed entries).

Sub-pathway: dUMP from dCTP (dUTP route)
Step 1 of 2: dCTP deaminase (EC 3.5.4.13). Genes: dcd (SAMN05216552_100687, A0A1I7HPL5)
  dCTP + H2O + H(+) = dUTP + NH4(+) [RHEA:22680]
Step 2 of 2: dUTP diphosphatase (EC 3.6.1.23). Genes: dut (SAMN05216552_103553, A0A1I7LR67)
  dUTP + H2O = dUMP + diphosphate + H(+) [RHEA:10248]
